A KEGG organism pathway
Organism: Phoxinus phoxinus (Eurasian minnow)
Projected from a reference pathway through KEGG orthologs, so not all of it need apply to this organism.
Only part of this genome's gene assignments is listed here.

[Reactions]
* UDP-N-acetyl-alpha-D-glucosamine => N-Acetyl-D-mannosamine. UDP-N-acetyl-alpha-D-glucosamine + H2O <=> N-Acetyl-D-mannosamine + UDP (R00414, EC 3.2.1.183). Catalysed by bifunctional UDP-N-acetylglucosamine 2-epimerase / N-acetylmannosamine kinase: gne (306999993).
* N-Acetyl-D-mannosamine => N-Acetyl-D-mannosamine 6-phosphate. ATP + N-Acetyl-D-mannosamine <=> ADP + N-Acetyl-D-mannosamine 6-phosphate (R02705, EC 2.7.1.60). Catalysed by bifunctional UDP-N-acetylglucosamine 2-epimerase / N-acetylmannosamine kinase: gne.
* CMP-N-acetylneuraminate => CMP-N-glycoloylneuraminate. CMP-N-acetylneuraminate + 2 Ferrocytochrome b5 + Oxygen + 2 H+ <=> CMP-N-glycoloylneuraminate + 2 Ferricytochrome b5 + H2O (R01115, EC 1.14.18.2). Catalysed by CMP-N-acetylneuraminate monooxygenase: cmah (307003534).
* Ferrocytochrome b5 + N-Acetylneuraminate => Ferricytochrome b5 + N-Glycoloyl-neuraminate. N-Acetylneuraminate + 2 Ferrocytochrome b5 + Oxygen + 2 H+ <=> N-Glycoloyl-neuraminate + 2 Ferricytochrome b5 + H2O (R01803, EC 1.14.18.2). Catalysed by CMP-N-acetylneuraminate monooxygenase: cmah.

Name of this pathway: O-Antigen nucleotide sugar biosynthesis - Phoxinus phoxinus (Eurasian minnow)
KEGG pathway pphx00541
Class: Metabolism > Glycan biosynthesis and metabolism
